Organism: Prasinoderma coloniale
Source: MapMan bin assignment (PLAZA 5.0)

Fatty acid biosynthesis (46):
PRCOL_00004839, PRCOL_00004776, PRCOL_00003954, PRCOL_00001480, PRCOL_00003909, PRCOL_00000351, PRCOL_00000872, PRCOL_00005527, PRCOL_00004087, PRCOL_00000360, PRCOL_00004879, PRCOL_00000151, PRCOL_00005928, PRCOL_00004158, PRCOL_00005280, PRCOL_00002307, PRCOL_00003814, PRCOL_00003099, PRCOL_00004372, PRCOL_00006595, PRCOL_00003953, PRCOL_00006078, PRCOL_00004400, PRCOL_00001925, PRCOL_00002661,
PRCOL_00006044, PRCOL_00002012, PRCOL_00005984, PRCOL_00006885, PRCOL_00003680, PRCOL_00003027, PRCOL_00005899, PRCOL_00002138, PRCOL_00006117, PRCOL_00004526, PRCOL_00000466, PRCOL_00002658, PRCOL_00004753, PRCOL_00003258, PRCOL_00002156, PRCOL_00000721, PRCOL_00003355, PRCOL_00000579, PRCOL_00001628, PRCOL_00001984, PRCOL_00005151

Glycerolipid biosynthesis (36):
PRCOL_00004560, PRCOL_00006286, PRCOL_00002371, PRCOL_00000708, PRCOL_00002675, PRCOL_00000503, PRCOL_00005528, PRCOL_00002600, PRCOL_00000328, PRCOL_00000504, PRCOL_00002006, PRCOL_00000522, PRCOL_00003066, PRCOL_00000702, PRCOL_00006017, PRCOL_00000547, PRCOL_00000183, PRCOL_00003225, PRCOL_00000794, PRCOL_00001256, PRCOL_00003536, PRCOL_00000898, PRCOL_00002495, PRCOL_00000599, PRCOL_00000701,
PRCOL_00002759, PRCOL_00006733, PRCOL_00006167, PRCOL_00002562, PRCOL_00002791, PRCOL_00006057, PRCOL_00006772, PRCOL_00003325, PRCOL_00005716, PRCOL_00006657, PRCOL_00006880

Galactolipid and sulfolipid biosynthesis (7):
PRCOL_00001337 PRCOL_00002077 PRCOL_00003517 PRCOL_00004039 PRCOL_00004696 PRCOL_00005391 PRCOL_00005427

Sphingolipid biosynthesis (17):
PRCOL_00006236, PRCOL_00006921, PRCOL_00004123, PRCOL_00006460, PRCOL_00006998, PRCOL_00003312, PRCOL_00003452, PRCOL_00004384, PRCOL_00001038, PRCOL_00004591, PRCOL_00000102, PRCOL_00002682, PRCOL_00006915, PRCOL_00001033, PRCOL_00005734, PRCOL_00001578, PRCOL_00001489

Phytosterol biosynthesis (8):
PRCOL_00007276, PRCOL_00003571, PRCOL_00005003, PRCOL_00002858, PRCOL_00006704, PRCOL_00005544, PRCOL_00005332, PRCOL_00005015

A biosynthesis (3):
PRCOL_00001866, PRCOL_00006271, PRCOL_00005452

Degradation (14):
PRCOL_00000613, PRCOL_00004852, PRCOL_00002221, PRCOL_00005154, PRCOL_00000328, PRCOL_00002816, PRCOL_00002960, PRCOL_00004318, PRCOL_00002757, PRCOL_00005692, PRCOL_00002388, PRCOL_00005484, PRCOL_00003693, PRCOL_00003791

Trafficking (11):
PRCOL_00000284, PRCOL_00000294, PRCOL_00001103, PRCOL_00001194, PRCOL_00001843, PRCOL_00002495, PRCOL_00002736, PRCOL_00005060, PRCOL_00005194, PRCOL_00005664, PRCOL_00006278

MapMan bin: Lipid metabolism
Identifier: 5
Child terms with annotated genes: Lipid metabolism > fatty acid biosynthesis (46); Lipid metabolism > glycerolipid biosynthesis (36); Lipid metabolism > galactolipid and sulfolipid biosynthesis (7); Lipid metabolism > sphingolipid biosynthesis (17); Lipid metabolism > phytosterol biosynthesis (8); Lipid metabolism > lipid A biosynthesis (3); Lipid metabolism > lipid degradation (14); Lipid metabolism > lipid trafficking (11)
